L-arginine biosynthesis in Methanosarcina lacustris Z-7289

Class: Amino-acid biosynthesis. Proteins placed by automatic annotation (unreviewed entries).

Sub-pathway: L-ornithine and N-acetyl-L-glutamate from L-glutamate and N(2)-acetyl-L-ornithine (cyclic)
Step 1 of 1: glutamate N-acetyltransferase (EC 2.3.1.35). Genes: argJ (MSLAZ_2351, A0A0E3S803)
  N(2)-acetyl-L-ornithine + L-glutamate = N-acetyl-L-glutamate + L-ornithine [RHEA:15349]

Sub-pathway: N(2)-acetyl-L-ornithine from L-glutamate
Step 2 of 4: acetylglutamate kinase (EC 2.7.2.8). Genes: argB (MSLAZ_0130, A0A0E3S0C8)
  N-acetyl-L-glutamate + ATP = N-acetyl-L-glutamyl 5-phosphate + ADP [RHEA:14629]
Step 3 of 4: N-acetyl-gamma-glutamyl-phosphate reductase (EC 1.2.1.38). Genes: argC (MSLAZ_2348, A0A0E3S3P7)
  N-acetyl-L-glutamate 5-semialdehyde + phosphate + NADP(+) = N-acetyl-L-glutamyl 5-phosphate + NADPH + H(+) [RHEA:21588]
Step 4 of 4: acetylornithine transaminase (EC 2.6.1.11). Genes: argD (MSLAZ_3176, A0A0E3S9X8)
  N(2)-acetyl-L-ornithine + 2-oxoglutarate = N-acetyl-L-glutamate 5-semialdehyde + L-glutamate [RHEA:18049]

Sub-pathway: carbamoyl phosphate from bicarbonate
Step 1 of 1: carbamoyl-phosphate synthase (glutamine-hydrolyzing) (EC 6.3.5.5). Genes: carA (MSLAZ_1224, A0A0E3WR62)
  hydrogencarbonate + L-glutamine + 2 ATP + H2O = carbamoyl phosphate + L-glutamate + 2 ADP + phosphate + 2 H(+) [RHEA:18633]
  L-glutamine + H2O = L-glutamate + NH4(+) [RHEA:15889]
Step 1 of 1: carbamoyl-phosphate synthase (glutamine-hydrolyzing) (EC 6.3.5.5); carbamoyl-phosphate synthase (ammonia) (EC 6.3.4.16). Genes: carB (MSLAZ_1223, A0A0E3S193)
  hydrogencarbonate + L-glutamine + 2 ATP + H2O = carbamoyl phosphate + L-glutamate + 2 ADP + phosphate + 2 H(+) [RHEA:18633]
  hydrogencarbonate + NH4(+) + 2 ATP = carbamoyl phosphate + 2 ADP + phosphate + 2 H(+) [RHEA:18029]

Sub-pathway: L-arginine from L-ornithine and carbamoyl phosphate
Step 2 of 3: argininosuccinate synthase (EC 6.3.4.5). Genes: argG (MSLAZ_1222, A0A0E3S681)
  L-citrulline + L-aspartate + ATP = 2-(N(omega)-L-arginino)succinate + AMP + diphosphate + H(+) [RHEA:10932]
Step 3 of 3: argininosuccinate lyase (EC 4.3.2.1). Genes: argH (MSLAZ_1001, A0A0E3S4Z2)
  2-(N(omega)-L-arginino)succinate = fumarate + L-arginine [RHEA:24020]
